One subsystem of ecModel_batch (Yeast-Species-GEMs, ec_Saccharomyces_cerevisiae_GEM), a genome-scale metabolic model of Saccharomyces cerevisiae S288C: 1191 reactions and 42 genes (part 3 of 11).

233. dihydroxyacetone phosphate acyltransferase (16:0), lipid particle (arm)
   dihydroxyacetone phosphate + palmitoyl-CoA → pmet_r_2320  (lipid particle)
   Genes: SCT1 or GPT2

234. dihydroxyacetone phosphate acyltransferase (16:0), lipid particle (No1)
   0.0030259 prot_P32784 [cytoplasm] + pmet_r_2320 [lipid particle] → CoA [lipid particle] + acylglycerone phosphate (16:0) [lipid particle]
   Genes: SCT1

235. acyl dhap reductase (16:0), lipid particle (No1)
   H+ [lipid particle] + acylglycerone phosphate (16:0) [lipid particle] + NADPH [lipid particle] + 2.7778e-06 prot_P40471 [cytoplasm] → 1-acyl-sn-glycerol 3-phosphate (16:0) [lipid particle] + NADP(+) [lipid particle]
   Genes: AYR1

236. dihydroxyacetone phosphate acyltransferase (16:0), lipid particle (No2)
   0.0030259 prot_P36148 [cytoplasm] + pmet_r_2320 [lipid particle] → CoA [lipid particle] + acylglycerone phosphate (16:0) [lipid particle]
   Genes: GPT2

237. dihydroxyacetone phosphate acyltransferase (16:1), lipid particle (arm)
   dihydroxyacetone phosphate + palmitoleoyl-CoA(4-) → pmet_r_2321  (lipid particle)
   Genes: SCT1 or GPT2

238. dihydroxyacetone phosphate acyltransferase (16:1), lipid particle (No1)
   0.0030259 prot_P32784 [cytoplasm] + pmet_r_2321 [lipid particle] → CoA [lipid particle] + acylglycerone phosphate (16:1) [lipid particle]
   Genes: SCT1

239. acyl dhap reductase (16:1), lipid particle (No1)
   H+ [lipid particle] + acylglycerone phosphate (16:1) [lipid particle] + NADPH [lipid particle] + 2.7778e-06 prot_P40471 [cytoplasm] → 1-acyl-sn-glycerol 3-phosphate (16:1) [lipid particle] + NADP(+) [lipid particle]
   Genes: AYR1

240. dihydroxyacetone phosphate acyltransferase (16:1), lipid particle (No2)
   0.0030259 prot_P36148 [cytoplasm] + pmet_r_2321 [lipid particle] → CoA [lipid particle] + acylglycerone phosphate (16:1) [lipid particle]
   Genes: GPT2

241. dihydroxyacetone phosphate acyltransferase (18:0), lipid particle (arm)
   dihydroxyacetone phosphate + stearoyl-CoA → pmet_r_2322  (lipid particle)
   Genes: SCT1 or GPT2

242. dihydroxyacetone phosphate acyltransferase (18:0), lipid particle (No1)
   0.0030259 prot_P32784 [cytoplasm] + pmet_r_2322 [lipid particle] → CoA [lipid particle] + acylglycerone phosphate (18:0) [lipid particle]
   Genes: SCT1

243. acyl dhap reductase (18:0), lipid particle (No1)
   H+ [lipid particle] + acylglycerone phosphate (18:0) [lipid particle] + NADPH [lipid particle] + 2.7778e-06 prot_P40471 [cytoplasm] → 1-acyl-sn-glycerol 3-phosphate (18:0) [lipid particle] + NADP(+) [lipid particle]
   Genes: AYR1

244. dihydroxyacetone phosphate acyltransferase (18:0), lipid particle (No2)
   0.0030259 prot_P36148 [cytoplasm] + pmet_r_2322 [lipid particle] → CoA [lipid particle] + acylglycerone phosphate (18:0) [lipid particle]
   Genes: GPT2

245. dihydroxyacetone phosphate acyltransferase (18:1), lipid particle (arm)
   dihydroxyacetone phosphate + oleoyl-CoA → pmet_r_2323  (lipid particle)
   Genes: SCT1 or GPT2

246. dihydroxyacetone phosphate acyltransferase (18:1), lipid particle (No1)
   0.0030259 prot_P32784 [cytoplasm] + pmet_r_2323 [lipid particle] → CoA [lipid particle] + acylglycerone phosphate (18:1) [lipid particle]
   Genes: SCT1

247. acyl dhap reductase (18:1), lipid particle (No1)
   H+ [lipid particle] + acylglycerone phosphate (18:1) [lipid particle] + NADPH [lipid particle] + 2.7778e-06 prot_P40471 [cytoplasm] → 1-acyl-sn-glycerol 3-phosphate (18:1) [lipid particle] + NADP(+) [lipid particle]
   Genes: AYR1

248. dihydroxyacetone phosphate acyltransferase (18:1), lipid particle (No2)
   0.0030259 prot_P36148 [cytoplasm] + pmet_r_2323 [lipid particle] → CoA [lipid particle] + acylglycerone phosphate (18:1) [lipid particle]
   Genes: GPT2

249. PS decarboxylase (1-16:0, 2-16:1), mitochondrial membrane (No1)
   H+ [mitochondrial membrane] + phosphatidyl-L-serine (1-16:0, 2-16:1) [mitochondrial membrane] + 0.0052083 prot_P39006 [cytoplasm] → CO2 [mitochondrial membrane] + phosphatidylethanolamine (1-16:0, 2-16:1) [mitochondrial membrane]
   Genes: PSD1

250. PS decarboxylase (1-16:1, 2-16:1), mitochondrial membrane (No1)
   H+ [mitochondrial membrane] + phosphatidyl-L-serine (1-16:1, 2-16:1) [mitochondrial membrane] + 0.0052083 prot_P39006 [cytoplasm] → CO2 [mitochondrial membrane] + phosphatidylethanolamine (1-16:1, 2-16:1) [mitochondrial membrane]
   Genes: PSD1

251. PS decarboxylase (1-18:0, 2-16:1), mitochondrial membrane (No1)
   H+ [mitochondrial membrane] + phosphatidyl-L-serine (1-18:0, 2-16:1) [mitochondrial membrane] + 0.0052083 prot_P39006 [cytoplasm] → CO2 [mitochondrial membrane] + phosphatidylethanolamine (1-18:0, 2-16:1) [mitochondrial membrane]
   Genes: PSD1

252. PS decarboxylase (1-18:1, 2-16:1), mitochondrial membrane (No1)
   H+ [mitochondrial membrane] + phosphatidyl-L-serine (1-18:1, 2-16:1) [mitochondrial membrane] + 0.0052083 prot_P39006 [cytoplasm] → CO2 [mitochondrial membrane] + phosphatidylethanolamine (1-18:1, 2-16:1) [mitochondrial membrane]
   Genes: PSD1

253. PS decarboxylase (1-16:0, 2-18:1), mitochondrial membrane (No1)
   H+ [mitochondrial membrane] + phosphatidyl-L-serine (1-16:0, 2-18:1) [mitochondrial membrane] + 0.0052083 prot_P39006 [cytoplasm] → CO2 [mitochondrial membrane] + phosphatidylethanolamine (1-16:0, 2-18:1) [mitochondrial membrane]
   Genes: PSD1

254. PS decarboxylase (1-16:1, 2-18:1), mitochondrial membrane (No1)
   H+ [mitochondrial membrane] + phosphatidyl-L-serine (1-16:1, 2-18:1) [mitochondrial membrane] + 0.0052083 prot_P39006 [cytoplasm] → CO2 [mitochondrial membrane] + phosphatidylethanolamine (1-16:1, 2-18:1) [mitochondrial membrane]
   Genes: PSD1

255. PS decarboxylase (1-18:0, 2-18:1), mitochondrial membrane (No1)
   H+ [mitochondrial membrane] + phosphatidyl-L-serine (1-18:0, 2-18:1) [mitochondrial membrane] + 0.0052083 prot_P39006 [cytoplasm] → CO2 [mitochondrial membrane] + phosphatidylethanolamine (1-18:0, 2-18:1) [mitochondrial membrane]
   Genes: PSD1

256. PS decarboxylase (1-18:1, 2-18:1), mitochondrial membrane (No1)
   H+ [mitochondrial membrane] + phosphatidyl-L-serine (1-18:1, 2-18:1) [mitochondrial membrane] + 0.0052083 prot_P39006 [cytoplasm] → CO2 [mitochondrial membrane] + phosphatidylethanolamine (1-18:1, 2-18:1) [mitochondrial membrane]
   Genes: PSD1

257. PS decarboxylase (1-16:0, 2-16:1), Golgi membrane (No1)
   phosphatidyl-L-serine (1-16:0, 2-16:1) [Golgi membrane] + H+ [Golgi membrane] + 0.0052083 prot_P53037 [cytoplasm] → CO2 [Golgi membrane] + phosphatidylethanolamine (1-16:0, 2-16:1) [Golgi membrane]
   Genes: PSD2

258. PS decarboxylase (1-16:1, 2-16:1), Golgi membrane (No1)
   H+ [Golgi membrane] + phosphatidyl-L-serine (1-16:1, 2-16:1) [Golgi membrane] + 0.0052083 prot_P53037 [cytoplasm] → CO2 [Golgi membrane] + phosphatidylethanolamine (1-16:1, 2-16:1) [Golgi membrane]
   Genes: PSD2

259. PS decarboxylase (1-18:0, 2-16:1), Golgi membrane (No1)
   H+ [Golgi membrane] + phosphatidyl-L-serine (1-18:0, 2-16:1) [Golgi membrane] + 0.0052083 prot_P53037 [cytoplasm] → CO2 [Golgi membrane] + phosphatidylethanolamine (1-18:0, 2-16:1) [Golgi membrane]
   Genes: PSD2

260. PS decarboxylase (1-18:1, 2-16:1), Golgi membrane (No1)
   H+ [Golgi membrane] + phosphatidyl-L-serine (1-18:1, 2-16:1) [Golgi membrane] + 0.0052083 prot_P53037 [cytoplasm] → CO2 [Golgi membrane] + phosphatidylethanolamine (1-18:1, 2-16:1) [Golgi membrane]
   Genes: PSD2

261. PS decarboxylase (1-16:0, 2-18:1), Golgi membrane (No1)
   H+ [Golgi membrane] + phosphatidyl-L-serine (1-16:0, 2-18:1) [Golgi membrane] + 0.0052083 prot_P53037 [cytoplasm] → CO2 [Golgi membrane] + phosphatidylethanolamine (1-16:0, 2-18:1) [Golgi membrane]
   Genes: PSD2

262. PS decarboxylase (1-16:1, 2-18:1), Golgi membrane (No1)
   H+ [Golgi membrane] + phosphatidyl-L-serine (1-16:1, 2-18:1) [Golgi membrane] + 0.0052083 prot_P53037 [cytoplasm] → CO2 [Golgi membrane] + phosphatidylethanolamine (1-16:1, 2-18:1) [Golgi membrane]
   Genes: PSD2

263. PS decarboxylase (1-18:0, 2-18:1), Golgi membrane (No1)
   H+ [Golgi membrane] + phosphatidyl-L-serine (1-18:0, 2-18:1) [Golgi membrane] + 0.0052083 prot_P53037 [cytoplasm] → CO2 [Golgi membrane] + phosphatidylethanolamine (1-18:0, 2-18:1) [Golgi membrane]
   Genes: PSD2

264. PS decarboxylase (1-18:1, 2-18:1), Golgi membrane (No1)
   H+ [Golgi membrane] + phosphatidyl-L-serine (1-18:1, 2-18:1) [Golgi membrane] + 0.0052083 prot_P53037 [cytoplasm] → CO2 [Golgi membrane] + phosphatidylethanolamine (1-18:1, 2-18:1) [Golgi membrane]
   Genes: PSD2

265. PS decarboxylase (1-16:0, 2-16:1), vacuolar membrane (No1)
   phosphatidyl-L-serine (1-16:0, 2-16:1) [vacuolar membrane] + H+ [vacuolar membrane] + 0.0052083 prot_P53037 [cytoplasm] → CO2 [vacuolar membrane] + phosphatidylethanolamine (1-16:0, 2-16:1) [vacuolar membrane]
   Genes: PSD2

266. PS decarboxylase (1-16:1, 2-16:1), vacuolar membrane (No1)
   H+ [vacuolar membrane] + phosphatidyl-L-serine (1-16:1, 2-16:1) [vacuolar membrane] + 0.0052083 prot_P53037 [cytoplasm] → CO2 [vacuolar membrane] + phosphatidylethanolamine (1-16:1, 2-16:1) [vacuolar membrane]
   Genes: PSD2

267. PS decarboxylase (1-18:0, 2-16:1), vacuolar membrane (No1)
   H+ [vacuolar membrane] + phosphatidyl-L-serine (1-18:0, 2-16:1) [vacuolar membrane] + 0.0052083 prot_P53037 [cytoplasm] → CO2 [vacuolar membrane] + phosphatidylethanolamine (1-18:0, 2-16:1) [vacuolar membrane]
   Genes: PSD2

268. PS decarboxylase (1-18:1, 2-16:1), vacuolar membrane (No1)
   H+ [vacuolar membrane] + phosphatidyl-L-serine (1-18:1, 2-16:1) [vacuolar membrane] + 0.0052083 prot_P53037 [cytoplasm] → CO2 [vacuolar membrane] + phosphatidylethanolamine (1-18:1, 2-16:1) [vacuolar membrane]
   Genes: PSD2

269. PS decarboxylase (1-16:0, 2-18:1), vacuolar membrane (No1)
   H+ [vacuolar membrane] + phosphatidyl-L-serine (1-16:0, 2-18:1) [vacuolar membrane] + 0.0052083 prot_P53037 [cytoplasm] → CO2 [vacuolar membrane] + phosphatidylethanolamine (1-16:0, 2-18:1) [vacuolar membrane]
   Genes: PSD2

270. PS decarboxylase (1-16:1, 2-18:1), vacuolar membrane (No1)
   H+ [vacuolar membrane] + phosphatidyl-L-serine (1-16:1, 2-18:1) [vacuolar membrane] + 0.0052083 prot_P53037 [cytoplasm] → CO2 [vacuolar membrane] + phosphatidylethanolamine (1-16:1, 2-18:1) [vacuolar membrane]
   Genes: PSD2

271. PS decarboxylase (1-18:0, 2-18:1), vacuolar membrane (No1)
   H+ [vacuolar membrane] + phosphatidyl-L-serine (1-18:0, 2-18:1) [vacuolar membrane] + 0.0052083 prot_P53037 [cytoplasm] → CO2 [vacuolar membrane] + phosphatidylethanolamine (1-18:0, 2-18:1) [vacuolar membrane]
   Genes: PSD2

272. PS decarboxylase (1-18:1, 2-18:1), vacuolar membrane (No1)
   H+ [vacuolar membrane] + phosphatidyl-L-serine (1-18:1, 2-18:1) [vacuolar membrane] + 0.0052083 prot_P53037 [cytoplasm] → CO2 [vacuolar membrane] + phosphatidylethanolamine (1-18:1, 2-18:1) [vacuolar membrane]
   Genes: PSD2

273. PC phospholipase B (1-16:0, 2-16:1), cell envelope (arm)
   phosphatidylcholine (1-16:0, 2-16:1) + H2O → pmet_r_3034  (cell envelope)
   Genes: PLB2 or PLB1 or PLB3

274. PC phospholipase B (1-16:0, 2-16:1), cell envelope (No1)
   pmet_r_3034 [cell envelope] + 2.6168e-07 prot_Q03674 [cytoplasm] → H+ [cell envelope] + 1-acylglycerophosphocholine (16:0) [cell envelope] + palmitoleate [cell envelope]
   Genes: PLB2

275. LPC phospholipase B (16:0), cell envelope (arm)
   H2O + 1-acylglycerophosphocholine (16:0) → pmet_r_3042  (cell envelope)
   Genes: PLB2 or PLB1 or PLB3

276. LPC phospholipase B (16:0), cell envelope (No1)
   2.6168e-07 prot_Q03674 [cytoplasm] + pmet_r_3042 [cell envelope] → H+ [cell envelope] + sn-glycero-3-phosphocholine [cell envelope] + palmitate [cell envelope]
   Genes: PLB2

277. LPC phospholipase B (16:0), cell envelope (No2)
   2.6168e-07 prot_P39105 [cytoplasm] + pmet_r_3042 [cell envelope] → H+ [cell envelope] + sn-glycero-3-phosphocholine [cell envelope] + palmitate [cell envelope]
   Genes: PLB1

278. LPC phospholipase B (16:0), cell envelope (No3)
   2.6168e-07 prot_Q08108 [cytoplasm] + pmet_r_3042 [cell envelope] → H+ [cell envelope] + sn-glycero-3-phosphocholine [cell envelope] + palmitate [cell envelope]
   Genes: PLB3

279. PC phospholipase B (1-16:0, 2-16:1), cell envelope (No2)
   pmet_r_3034 [cell envelope] + 2.6168e-07 prot_P39105 [cytoplasm] → H+ [cell envelope] + 1-acylglycerophosphocholine (16:0) [cell envelope] + palmitoleate [cell envelope]
   Genes: PLB1

280. PC phospholipase B (1-16:0, 2-16:1), cell envelope (No3)
   pmet_r_3034 [cell envelope] + 2.6168e-07 prot_Q08108 [cytoplasm] → H+ [cell envelope] + 1-acylglycerophosphocholine (16:0) [cell envelope] + palmitoleate [cell envelope]
   Genes: PLB3

281. PC phospholipase B (1-16:1, 2-16:1), cell envelope (arm)
   H2O + phosphatidylcholine (1-16:1, 2-16:1) → pmet_r_3035  (cell envelope)
   Genes: PLB2 or PLB1 or PLB3

282. PC phospholipase B (1-16:1, 2-16:1), cell envelope (No1)
   2.6168e-07 prot_Q03674 [cytoplasm] + pmet_r_3035 [cell envelope] → H+ [cell envelope] + palmitoleate [cell envelope] + 1-acylglycerophosphocholine (16:1) [cell envelope]
   Genes: PLB2

283. LPC phospholipase B (16:1), cell envelope (arm)
   H2O + 1-acylglycerophosphocholine (16:1) → pmet_r_3043  (cell envelope)
   Genes: PLB2 or PLB1 or PLB3

284. LPC phospholipase B (16:1), cell envelope (No1)
   2.6168e-07 prot_Q03674 [cytoplasm] + pmet_r_3043 [cell envelope] → H+ [cell envelope] + sn-glycero-3-phosphocholine [cell envelope] + palmitoleate [cell envelope]
   Genes: PLB2

285. LPC phospholipase B (16:1), cell envelope (No2)
   2.6168e-07 prot_P39105 [cytoplasm] + pmet_r_3043 [cell envelope] → H+ [cell envelope] + sn-glycero-3-phosphocholine [cell envelope] + palmitoleate [cell envelope]
   Genes: PLB1

286. LPC phospholipase B (16:1), cell envelope (No3)
   2.6168e-07 prot_Q08108 [cytoplasm] + pmet_r_3043 [cell envelope] → H+ [cell envelope] + sn-glycero-3-phosphocholine [cell envelope] + palmitoleate [cell envelope]
   Genes: PLB3

287. PC phospholipase B (1-16:1, 2-16:1), cell envelope (No2)
   2.6168e-07 prot_P39105 [cytoplasm] + pmet_r_3035 [cell envelope] → H+ [cell envelope] + palmitoleate [cell envelope] + 1-acylglycerophosphocholine (16:1) [cell envelope]
   Genes: PLB1

288. PC phospholipase B (1-16:1, 2-16:1), cell envelope (No3)
   2.6168e-07 prot_Q08108 [cytoplasm] + pmet_r_3035 [cell envelope] → H+ [cell envelope] + palmitoleate [cell envelope] + 1-acylglycerophosphocholine (16:1) [cell envelope]
   Genes: PLB3

289. PC phospholipase B (1-18:0, 2-16:1), cell envelope (arm)
   H2O + phosphatidylcholine (1-18:0, 2-16:1) → pmet_r_3036  (cell envelope)
   Genes: PLB2 or PLB1 or PLB3

290. PC phospholipase B (1-18:0, 2-16:1), cell envelope (No1)
   2.6168e-07 prot_Q03674 [cytoplasm] + pmet_r_3036 [cell envelope] → H+ [cell envelope] + palmitoleate [cell envelope] + 1-acylglycerophosphocholine (18:0) [cell envelope]
   Genes: PLB2

291. LPC phospholipase B (18:0), cell envelope (arm)
   H2O + 1-acylglycerophosphocholine (18:0) → pmet_r_3044  (cell envelope)
   Genes: PLB2 or PLB1 or PLB3

292. LPC phospholipase B (18:0), cell envelope (No1)
   2.6168e-07 prot_Q03674 [cytoplasm] + pmet_r_3044 [cell envelope] → H+ [cell envelope] + sn-glycero-3-phosphocholine [cell envelope] + stearate [cell envelope]
   Genes: PLB2

293. LPC phospholipase B (18:0), cell envelope (No2)
   2.6168e-07 prot_P39105 [cytoplasm] + pmet_r_3044 [cell envelope] → H+ [cell envelope] + sn-glycero-3-phosphocholine [cell envelope] + stearate [cell envelope]
   Genes: PLB1

294. LPC phospholipase B (18:0), cell envelope (No3)
   2.6168e-07 prot_Q08108 [cytoplasm] + pmet_r_3044 [cell envelope] → H+ [cell envelope] + sn-glycero-3-phosphocholine [cell envelope] + stearate [cell envelope]
   Genes: PLB3

295. PC phospholipase B (1-18:0, 2-16:1), cell envelope (No2)
   2.6168e-07 prot_P39105 [cytoplasm] + pmet_r_3036 [cell envelope] → H+ [cell envelope] + palmitoleate [cell envelope] + 1-acylglycerophosphocholine (18:0) [cell envelope]
   Genes: PLB1

296. PC phospholipase B (1-18:0, 2-16:1), cell envelope (No3)
   2.6168e-07 prot_Q08108 [cytoplasm] + pmet_r_3036 [cell envelope] → H+ [cell envelope] + palmitoleate [cell envelope] + 1-acylglycerophosphocholine (18:0) [cell envelope]
   Genes: PLB3

297. PC phospholipase B (1-18:1, 2-16:1), cell envelope (arm)
   H2O + phosphatidylcholine (1-18:1, 2-16:1) → pmet_r_3037  (cell envelope)
   Genes: PLB2 or PLB1 or PLB3

298. PC phospholipase B (1-18:1, 2-16:1), cell envelope (No1)
   2.6168e-07 prot_Q03674 [cytoplasm] + pmet_r_3037 [cell envelope] → H+ [cell envelope] + palmitoleate [cell envelope] + 1-acylglycerophosphocholine (18:1) [cell envelope]
   Genes: PLB2

299. LPC phospholipase B (18:1), cell envelope (arm)
   H2O + 1-acylglycerophosphocholine (18:1) → pmet_r_3045  (cell envelope)
   Genes: PLB2 or PLB1 or PLB3

300. LPC phospholipase B (18:1), cell envelope (No1)
   2.6168e-07 prot_Q03674 [cytoplasm] + pmet_r_3045 [cell envelope] → H+ [cell envelope] + sn-glycero-3-phosphocholine [cell envelope] + oleate [cell envelope]
   Genes: PLB2

301. LPC phospholipase B (18:1), cell envelope (No2)
   2.6168e-07 prot_P39105 [cytoplasm] + pmet_r_3045 [cell envelope] → H+ [cell envelope] + sn-glycero-3-phosphocholine [cell envelope] + oleate [cell envelope]
   Genes: PLB1

302. LPC phospholipase B (18:1), cell envelope (No3)
   2.6168e-07 prot_Q08108 [cytoplasm] + pmet_r_3045 [cell envelope] → H+ [cell envelope] + sn-glycero-3-phosphocholine [cell envelope] + oleate [cell envelope]
   Genes: PLB3

303. PC phospholipase B (1-18:1, 2-16:1), cell envelope (No2)
   2.6168e-07 prot_P39105 [cytoplasm] + pmet_r_3037 [cell envelope] → H+ [cell envelope] + palmitoleate [cell envelope] + 1-acylglycerophosphocholine (18:1) [cell envelope]
   Genes: PLB1

304. PC phospholipase B (1-18:1, 2-16:1), cell envelope (No3)
   2.6168e-07 prot_Q08108 [cytoplasm] + pmet_r_3037 [cell envelope] → H+ [cell envelope] + palmitoleate [cell envelope] + 1-acylglycerophosphocholine (18:1) [cell envelope]
   Genes: PLB3

305. PC phospholipase B (1-16:0, 2-18:1), cell envelope (arm)
   H2O + phosphatidylcholine (1-16:0, 2-18:1) → pmet_r_3038  (cell envelope)
   Genes: PLB2 or PLB1 or PLB3

306. PC phospholipase B (1-16:0, 2-18:1), cell envelope (No1)
   2.6168e-07 prot_Q03674 [cytoplasm] + pmet_r_3038 [cell envelope] → H+ [cell envelope] + 1-acylglycerophosphocholine (16:0) [cell envelope] + oleate [cell envelope]
   Genes: PLB2

307. PC phospholipase B (1-16:0, 2-18:1), cell envelope (No2)
   2.6168e-07 prot_P39105 [cytoplasm] + pmet_r_3038 [cell envelope] → H+ [cell envelope] + 1-acylglycerophosphocholine (16:0) [cell envelope] + oleate [cell envelope]
   Genes: PLB1

308. PC phospholipase B (1-16:0, 2-18:1), cell envelope (No3)
   2.6168e-07 prot_Q08108 [cytoplasm] + pmet_r_3038 [cell envelope] → H+ [cell envelope] + 1-acylglycerophosphocholine (16:0) [cell envelope] + oleate [cell envelope]
   Genes: PLB3

309. PC phospholipase B (1-16:1, 2-18:1), cell envelope (arm)
   H2O + phosphatidylcholine (1-16:1, 2-18:1) → pmet_r_3039  (cell envelope)
   Genes: PLB2 or PLB1 or PLB3

310. PC phospholipase B (1-16:1, 2-18:1), cell envelope (No1)
   2.6168e-07 prot_Q03674 [cytoplasm] + pmet_r_3039 [cell envelope] → H+ [cell envelope] + 1-acylglycerophosphocholine (16:1) [cell envelope] + oleate [cell envelope]
   Genes: PLB2

311. PC phospholipase B (1-16:1, 2-18:1), cell envelope (No2)
   2.6168e-07 prot_P39105 [cytoplasm] + pmet_r_3039 [cell envelope] → H+ [cell envelope] + 1-acylglycerophosphocholine (16:1) [cell envelope] + oleate [cell envelope]
   Genes: PLB1

312. PC phospholipase B (1-16:1, 2-18:1), cell envelope (No3)
   2.6168e-07 prot_Q08108 [cytoplasm] + pmet_r_3039 [cell envelope] → H+ [cell envelope] + 1-acylglycerophosphocholine (16:1) [cell envelope] + oleate [cell envelope]
   Genes: PLB3

313. PC phospholipase B (1-18:0, 2-18:1), cell envelope (arm)
   H2O + phosphatidylcholine (1-18:0, 2-18:1) → pmet_r_3040  (cell envelope)
   Genes: PLB2 or PLB1 or PLB3

314. PC phospholipase B (1-18:0, 2-18:1), cell envelope (No1)
   2.6168e-07 prot_Q03674 [cytoplasm] + pmet_r_3040 [cell envelope] → H+ [cell envelope] + 1-acylglycerophosphocholine (18:0) [cell envelope] + oleate [cell envelope]
   Genes: PLB2

315. PC phospholipase B (1-18:0, 2-18:1), cell envelope (No2)
   2.6168e-07 prot_P39105 [cytoplasm] + pmet_r_3040 [cell envelope] → H+ [cell envelope] + 1-acylglycerophosphocholine (18:0) [cell envelope] + oleate [cell envelope]
   Genes: PLB1

316. PC phospholipase B (1-18:0, 2-18:1), cell envelope (No3)
   2.6168e-07 prot_Q08108 [cytoplasm] + pmet_r_3040 [cell envelope] → H+ [cell envelope] + 1-acylglycerophosphocholine (18:0) [cell envelope] + oleate [cell envelope]
   Genes: PLB3

317. PC phospholipase B (1-18:1, 2-18:1), cell envelope (arm)
   H2O + phosphatidylcholine (1-18:1, 2-18:1) → pmet_r_3041  (cell envelope)
   Genes: PLB2 or PLB1 or PLB3

318. PC phospholipase B (1-18:1, 2-18:1), cell envelope (No1)
   2.6168e-07 prot_Q03674 [cytoplasm] + pmet_r_3041 [cell envelope] → H+ [cell envelope] + 1-acylglycerophosphocholine (18:1) [cell envelope] + oleate [cell envelope]
   Genes: PLB2

319. PC phospholipase B (1-18:1, 2-18:1), cell envelope (No2)
   2.6168e-07 prot_P39105 [cytoplasm] + pmet_r_3041 [cell envelope] → H+ [cell envelope] + 1-acylglycerophosphocholine (18:1) [cell envelope] + oleate [cell envelope]
   Genes: PLB1

320. PC phospholipase B (1-18:1, 2-18:1), cell envelope (No3)
   2.6168e-07 prot_Q08108 [cytoplasm] + pmet_r_3041 [cell envelope] → H+ [cell envelope] + 1-acylglycerophosphocholine (18:1) [cell envelope] + oleate [cell envelope]
   Genes: PLB3

321. PE phospholipase B (1-16:0, 2-16:1), cell envelope (arm)
   H2O + phosphatidylethanolamine (1-16:0, 2-16:1) → pmet_r_3046  (cell envelope)
   Genes: PLB2 or PLB1 or PLB3

322. PE phospholipase B (1-16:0, 2-16:1), cell envelope (No1)
   2.6168e-07 prot_Q03674 [cytoplasm] + pmet_r_3046 [cell envelope] → H+ [cell envelope] + palmitoleate [cell envelope] + 1-acylglycerophosphoethanolamine (16:0) [cell envelope]
   Genes: PLB2

323. LPE phospholipase B (16:0), cell envelope (arm)
   H2O + 1-acylglycerophosphoethanolamine (16:0) → pmet_r_3054  (cell envelope)
   Genes: PLB2 or PLB1 or PLB3

324. LPE phospholipase B (16:0), cell envelope (No1)
   2.6168e-07 prot_Q03674 [cytoplasm] + pmet_r_3054 [cell envelope] → H+ [cell envelope] + palmitate [cell envelope] + sn-glycero-3-phosphoethanolamine [cell envelope]
   Genes: PLB2

325. LPE phospholipase B (16:0), cell envelope (No2)
   2.6168e-07 prot_P39105 [cytoplasm] + pmet_r_3054 [cell envelope] → H+ [cell envelope] + palmitate [cell envelope] + sn-glycero-3-phosphoethanolamine [cell envelope]
   Genes: PLB1

326. LPE phospholipase B (16:0), cell envelope (No3)
   2.6168e-07 prot_Q08108 [cytoplasm] + pmet_r_3054 [cell envelope] → H+ [cell envelope] + palmitate [cell envelope] + sn-glycero-3-phosphoethanolamine [cell envelope]
   Genes: PLB3

327. PE phospholipase B (1-16:0, 2-16:1), cell envelope (No2)
   2.6168e-07 prot_P39105 [cytoplasm] + pmet_r_3046 [cell envelope] → H+ [cell envelope] + palmitoleate [cell envelope] + 1-acylglycerophosphoethanolamine (16:0) [cell envelope]
   Genes: PLB1

328. PE phospholipase B (1-16:0, 2-16:1), cell envelope (No3)
   2.6168e-07 prot_Q08108 [cytoplasm] + pmet_r_3046 [cell envelope] → H+ [cell envelope] + palmitoleate [cell envelope] + 1-acylglycerophosphoethanolamine (16:0) [cell envelope]
   Genes: PLB3

329. PE phospholipase B (1-16:1, 2-16:1), cell envelope (arm)
   H2O + phosphatidylethanolamine (1-16:1, 2-16:1) → pmet_r_3047  (cell envelope)
   Genes: PLB2 or PLB1 or PLB3

330. PE phospholipase B (1-16:1, 2-16:1), cell envelope (No1)
   2.6168e-07 prot_Q03674 [cytoplasm] + pmet_r_3047 [cell envelope] → H+ [cell envelope] + palmitoleate [cell envelope] + 1-acylglycerophosphoethanolamine (16:1) [cell envelope]
   Genes: PLB2

331. LPE phospholipase B (16:1), cell envelope (arm)
   H2O + 1-acylglycerophosphoethanolamine (16:1) → pmet_r_3055  (cell envelope)
   Genes: PLB2 or PLB1 or PLB3

332. LPE phospholipase B (16:1), cell envelope (No1)
   2.6168e-07 prot_Q03674 [cytoplasm] + pmet_r_3055 [cell envelope] → H+ [cell envelope] + palmitoleate [cell envelope] + sn-glycero-3-phosphoethanolamine [cell envelope]
   Genes: PLB2

333. LPE phospholipase B (16:1), cell envelope (No2)
   2.6168e-07 prot_P39105 [cytoplasm] + pmet_r_3055 [cell envelope] → H+ [cell envelope] + palmitoleate [cell envelope] + sn-glycero-3-phosphoethanolamine [cell envelope]
   Genes: PLB1

334. LPE phospholipase B (16:1), cell envelope (No3)
   2.6168e-07 prot_Q08108 [cytoplasm] + pmet_r_3055 [cell envelope] → H+ [cell envelope] + palmitoleate [cell envelope] + sn-glycero-3-phosphoethanolamine [cell envelope]
   Genes: PLB3

335. PE phospholipase B (1-16:1, 2-16:1), cell envelope (No2)
   2.6168e-07 prot_P39105 [cytoplasm] + pmet_r_3047 [cell envelope] → H+ [cell envelope] + palmitoleate [cell envelope] + 1-acylglycerophosphoethanolamine (16:1) [cell envelope]
   Genes: PLB1

336. PE phospholipase B (1-16:1, 2-16:1), cell envelope (No3)
   2.6168e-07 prot_Q08108 [cytoplasm] + pmet_r_3047 [cell envelope] → H+ [cell envelope] + palmitoleate [cell envelope] + 1-acylglycerophosphoethanolamine (16:1) [cell envelope]
   Genes: PLB3

337. PE phospholipase B (1-18:0, 2-16:1), cell envelope (arm)
   H2O + phosphatidylethanolamine (1-18:0, 2-16:1) → pmet_r_3048  (cell envelope)
   Genes: PLB2 or PLB1 or PLB3

338. PE phospholipase B (1-18:0, 2-16:1), cell envelope (No1)
   2.6168e-07 prot_Q03674 [cytoplasm] + pmet_r_3048 [cell envelope] → H+ [cell envelope] + palmitoleate [cell envelope] + 1-acylglycerophosphoethanolamine (18:0) [cell envelope]
   Genes: PLB2

339. LPE phospholipase B (18:0), cell envelope (arm)
   H2O + 1-acylglycerophosphoethanolamine (18:0) → pmet_r_3056  (cell envelope)
   Genes: PLB2 or PLB1 or PLB3

340. LPE phospholipase B (18:0), cell envelope (No1)
   2.6168e-07 prot_Q03674 [cytoplasm] + pmet_r_3056 [cell envelope] → H+ [cell envelope] + stearate [cell envelope] + sn-glycero-3-phosphoethanolamine [cell envelope]
   Genes: PLB2

341. LPE phospholipase B (18:0), cell envelope (No2)
   2.6168e-07 prot_P39105 [cytoplasm] + pmet_r_3056 [cell envelope] → H+ [cell envelope] + stearate [cell envelope] + sn-glycero-3-phosphoethanolamine [cell envelope]
   Genes: PLB1

342. LPE phospholipase B (18:0), cell envelope (No3)
   2.6168e-07 prot_Q08108 [cytoplasm] + pmet_r_3056 [cell envelope] → H+ [cell envelope] + stearate [cell envelope] + sn-glycero-3-phosphoethanolamine [cell envelope]
   Genes: PLB3

343. PE phospholipase B (1-18:0, 2-16:1), cell envelope (No2)
   2.6168e-07 prot_P39105 [cytoplasm] + pmet_r_3048 [cell envelope] → H+ [cell envelope] + palmitoleate [cell envelope] + 1-acylglycerophosphoethanolamine (18:0) [cell envelope]
   Genes: PLB1

344. PE phospholipase B (1-18:0, 2-16:1), cell envelope (No3)
   2.6168e-07 prot_Q08108 [cytoplasm] + pmet_r_3048 [cell envelope] → H+ [cell envelope] + palmitoleate [cell envelope] + 1-acylglycerophosphoethanolamine (18:0) [cell envelope]
   Genes: PLB3

345. PE phospholipase B (1-18:1, 2-16:1), cell envelope (arm)
   H2O + phosphatidylethanolamine (1-18:1, 2-16:1) → pmet_r_3049  (cell envelope)
   Genes: PLB2 or PLB1 or PLB3

346. PE phospholipase B (1-18:1, 2-16:1), cell envelope (No1)
   2.6168e-07 prot_Q03674 [cytoplasm] + pmet_r_3049 [cell envelope] → H+ [cell envelope] + palmitoleate [cell envelope] + 1-acylglycerophosphoethanolamine (18:1) [cell envelope]
   Genes: PLB2

347. LPE phospholipase B (18:1), cell envelope (arm)
   H2O + 1-acylglycerophosphoethanolamine (18:1) → pmet_r_3057  (cell envelope)
   Genes: PLB2 or PLB1 or PLB3

348. LPE phospholipase B (18:1), cell envelope (No1)
   2.6168e-07 prot_Q03674 [cytoplasm] + pmet_r_3057 [cell envelope] → H+ [cell envelope] + oleate [cell envelope] + sn-glycero-3-phosphoethanolamine [cell envelope]
   Genes: PLB2

349. LPE phospholipase B (18:1), cell envelope (No2)
   2.6168e-07 prot_P39105 [cytoplasm] + pmet_r_3057 [cell envelope] → H+ [cell envelope] + oleate [cell envelope] + sn-glycero-3-phosphoethanolamine [cell envelope]
   Genes: PLB1

350. LPE phospholipase B (18:1), cell envelope (No3)
   2.6168e-07 prot_Q08108 [cytoplasm] + pmet_r_3057 [cell envelope] → H+ [cell envelope] + oleate [cell envelope] + sn-glycero-3-phosphoethanolamine [cell envelope]
   Genes: PLB3

351. PE phospholipase B (1-18:1, 2-16:1), cell envelope (No2)
   2.6168e-07 prot_P39105 [cytoplasm] + pmet_r_3049 [cell envelope] → H+ [cell envelope] + palmitoleate [cell envelope] + 1-acylglycerophosphoethanolamine (18:1) [cell envelope]
   Genes: PLB1

352. PE phospholipase B (1-18:1, 2-16:1), cell envelope (No3)
   2.6168e-07 prot_Q08108 [cytoplasm] + pmet_r_3049 [cell envelope] → H+ [cell envelope] + palmitoleate [cell envelope] + 1-acylglycerophosphoethanolamine (18:1) [cell envelope]
   Genes: PLB3

353. PE phospholipase B (1-16:0, 2-18:1), cell envelope (arm)
   H2O + phosphatidylethanolamine (1-16:0, 2-18:1) → pmet_r_3050  (cell envelope)
   Genes: PLB2 or PLB1 or PLB3

354. PE phospholipase B (1-16:0, 2-18:1), cell envelope (No1)
   2.6168e-07 prot_Q03674 [cytoplasm] + pmet_r_3050 [cell envelope] → H+ [cell envelope] + oleate [cell envelope] + 1-acylglycerophosphoethanolamine (16:0) [cell envelope]
   Genes: PLB2

355. PE phospholipase B (1-16:0, 2-18:1), cell envelope (No2)
   2.6168e-07 prot_P39105 [cytoplasm] + pmet_r_3050 [cell envelope] → H+ [cell envelope] + oleate [cell envelope] + 1-acylglycerophosphoethanolamine (16:0) [cell envelope]
   Genes: PLB1

356. PE phospholipase B (1-16:0, 2-18:1), cell envelope (No3)
   2.6168e-07 prot_Q08108 [cytoplasm] + pmet_r_3050 [cell envelope] → H+ [cell envelope] + oleate [cell envelope] + 1-acylglycerophosphoethanolamine (16:0) [cell envelope]
   Genes: PLB3

357. PE phospholipase B (1-16:1, 2-18:1), cell envelope (arm)
   H2O + phosphatidylethanolamine (1-16:1, 2-18:1) → pmet_r_3051  (cell envelope)
   Genes: PLB2 or PLB1 or PLB3

358. PE phospholipase B (1-16:1, 2-18:1), cell envelope (No1)
   2.6168e-07 prot_Q03674 [cytoplasm] + pmet_r_3051 [cell envelope] → H+ [cell envelope] + oleate [cell envelope] + 1-acylglycerophosphoethanolamine (16:1) [cell envelope]
   Genes: PLB2

359. PE phospholipase B (1-16:1, 2-18:1), cell envelope (No2)
   2.6168e-07 prot_P39105 [cytoplasm] + pmet_r_3051 [cell envelope] → H+ [cell envelope] + oleate [cell envelope] + 1-acylglycerophosphoethanolamine (16:1) [cell envelope]
   Genes: PLB1

360. PE phospholipase B (1-16:1, 2-18:1), cell envelope (No3)
   2.6168e-07 prot_Q08108 [cytoplasm] + pmet_r_3051 [cell envelope] → H+ [cell envelope] + oleate [cell envelope] + 1-acylglycerophosphoethanolamine (16:1) [cell envelope]
   Genes: PLB3

361. PE phospholipase B (1-18:0, 2-18:1), cell envelope (arm)
   H2O + phosphatidylethanolamine (1-18:0, 2-18:1) → pmet_r_3052  (cell envelope)
   Genes: PLB2 or PLB1 or PLB3

362. PE phospholipase B (1-18:0, 2-18:1), cell envelope (No1)
   2.6168e-07 prot_Q03674 [cytoplasm] + pmet_r_3052 [cell envelope] → H+ [cell envelope] + oleate [cell envelope] + 1-acylglycerophosphoethanolamine (18:0) [cell envelope]
   Genes: PLB2

363. PE phospholipase B (1-18:0, 2-18:1), cell envelope (No2)
   2.6168e-07 prot_P39105 [cytoplasm] + pmet_r_3052 [cell envelope] → H+ [cell envelope] + oleate [cell envelope] + 1-acylglycerophosphoethanolamine (18:0) [cell envelope]
   Genes: PLB1

364. PE phospholipase B (1-18:0, 2-18:1), cell envelope (No3)
   2.6168e-07 prot_Q08108 [cytoplasm] + pmet_r_3052 [cell envelope] → H+ [cell envelope] + oleate [cell envelope] + 1-acylglycerophosphoethanolamine (18:0) [cell envelope]
   Genes: PLB3

365. PE phospholipase B (1-18:1, 2-18:1), cell envelope (arm)
   H2O + phosphatidylethanolamine (1-18:1, 2-18:1) → pmet_r_3053  (cell envelope)
   Genes: PLB2 or PLB1 or PLB3

366. PE phospholipase B (1-18:1, 2-18:1), cell envelope (No1)
   2.6168e-07 prot_Q03674 [cytoplasm] + pmet_r_3053 [cell envelope] → H+ [cell envelope] + oleate [cell envelope] + 1-acylglycerophosphoethanolamine (18:1) [cell envelope]
   Genes: PLB2

367. PE phospholipase B (1-18:1, 2-18:1), cell envelope (No2)
   2.6168e-07 prot_P39105 [cytoplasm] + pmet_r_3053 [cell envelope] → H+ [cell envelope] + oleate [cell envelope] + 1-acylglycerophosphoethanolamine (18:1) [cell envelope]
   Genes: PLB1

368. PE phospholipase B (1-18:1, 2-18:1), cell envelope (No3)
   2.6168e-07 prot_Q08108 [cytoplasm] + pmet_r_3053 [cell envelope] → H+ [cell envelope] + oleate [cell envelope] + 1-acylglycerophosphoethanolamine (18:1) [cell envelope]
   Genes: PLB3

369. PS phospholipase B (1-16:0, 2-16:1), cell envelope (arm)
   H2O + phosphatidyl-L-serine (1-16:0, 2-16:1) → pmet_r_3058  (cell envelope)
   Genes: PLB2 or PLB1 or PLB3

370. PS phospholipase B (1-16:0, 2-16:1), cell envelope (No1)
   2.6168e-07 prot_Q03674 [cytoplasm] + pmet_r_3058 [cell envelope] → H+ [cell envelope] + palmitoleate [cell envelope] + 1-acylglycerophosphoserine (16:0) [cell envelope]
   Genes: PLB2

371. LPS phospholipase B (16:0), cell envelope (arm)
   H2O + 1-acylglycerophosphoserine (16:0) → pmet_r_3066  (cell envelope)
   Genes: PLB2 or PLB1 or PLB3

372. LPS phospholipase B (16:0), cell envelope (No1)
   2.6168e-07 prot_Q03674 [cytoplasm] + pmet_r_3066 [cell envelope] → H+ [cell envelope] + palmitate [cell envelope] + sn-glycero-3-phosphoserine [cell envelope]
   Genes: PLB2

373. LPS phospholipase B (16:0), cell envelope (No2)
   2.6168e-07 prot_P39105 [cytoplasm] + pmet_r_3066 [cell envelope] → H+ [cell envelope] + palmitate [cell envelope] + sn-glycero-3-phosphoserine [cell envelope]
   Genes: PLB1

374. LPS phospholipase B (16:0), cell envelope (No3)
   2.6168e-07 prot_Q08108 [cytoplasm] + pmet_r_3066 [cell envelope] → H+ [cell envelope] + palmitate [cell envelope] + sn-glycero-3-phosphoserine [cell envelope]
   Genes: PLB3

375. PS phospholipase B (1-16:0, 2-16:1), cell envelope (No2)
   2.6168e-07 prot_P39105 [cytoplasm] + pmet_r_3058 [cell envelope] → H+ [cell envelope] + palmitoleate [cell envelope] + 1-acylglycerophosphoserine (16:0) [cell envelope]
   Genes: PLB1

376. PS phospholipase B (1-16:0, 2-16:1), cell envelope (No3)
   2.6168e-07 prot_Q08108 [cytoplasm] + pmet_r_3058 [cell envelope] → H+ [cell envelope] + palmitoleate [cell envelope] + 1-acylglycerophosphoserine (16:0) [cell envelope]
   Genes: PLB3

377. PS phospholipase B (1-16:1, 2-16:1), cell envelope (arm)
   H2O + phosphatidyl-L-serine (1-16:1, 2-16:1) → pmet_r_3059  (cell envelope)
   Genes: PLB2 or PLB1 or PLB3

378. PS phospholipase B (1-16:1, 2-16:1), cell envelope (No1)
   2.6168e-07 prot_Q03674 [cytoplasm] + pmet_r_3059 [cell envelope] → H+ [cell envelope] + palmitoleate [cell envelope] + 1-acylglycerophosphoserine (16:1) [cell envelope]
   Genes: PLB2

379. LPS phospholipase B (16:1), cell envelope (arm)
   H2O + 1-acylglycerophosphoserine (16:1) → pmet_r_3067  (cell envelope)
   Genes: PLB2 or PLB1 or PLB3

380. LPS phospholipase B (16:1), cell envelope (No1)
   2.6168e-07 prot_Q03674 [cytoplasm] + pmet_r_3067 [cell envelope] → H+ [cell envelope] + palmitoleate [cell envelope] + sn-glycero-3-phosphoserine [cell envelope]
   Genes: PLB2

381. LPS phospholipase B (16:1), cell envelope (No2)
   2.6168e-07 prot_P39105 [cytoplasm] + pmet_r_3067 [cell envelope] → H+ [cell envelope] + palmitoleate [cell envelope] + sn-glycero-3-phosphoserine [cell envelope]
   Genes: PLB1

Subsystem: Glycerophospholipid metabolism